glycine degradation

Organism: Musa balbisiana
Source: MbalbisianaCyc enzyme list, placed on PMN pathways by enzyme name (computationally predicted pathway/genome database)

Reaction steps:
1. glycine + a tetrahydrofolate + NAD+ => a 5,10-methylenetetrahydrofolate + ammonium + CO2 + NADH (EC 1.4.1.27; GCVMULTI-RXN)
   enzyme: gcv system, encoded by ITC1587_BCHR5_G14526, ITC1587_BCHR3_G07630, ITC1587_BCHR11_G33265
2. glycine + a 5,10-methylenetetrahydrofolate + H2O <=> L-serine + a tetrahydrofolate (EC 2.1.2.1; GLYOHMETRANS-RXN)
   enzyme: 5,10-methylenetetrahydrofolate:glycine hydroxymethyltransferase, encoded by ITC1587_BCHR10_G29806, ITC1587_BCHR10_G30326, ITC1587_BCHR6_G15362, ITC1587_BCHR10_G30766, ITC1587_BCHR6_G16363, ITC1587_BCHR3_G08227, ITC1587_BCHR6_G17196, ITC1587_BCHR7_G21443, ITC1587_BCHR8_G21498, ITC1587_BCHR9_G25209, ITC1587_BCHR9_G25669
3. L-serine => pyruvate + ammonium (EC 4.3.1.17; 4.3.1.17-RXN)
   enzyme: L-serine deaminase, encoded by ITC1587_BCHR5_G12613

Genes (15): ITC1587_BCHR5_G14526, ITC1587_BCHR3_G07630, ITC1587_BCHR11_G33265, ITC1587_BCHR10_G29806, ITC1587_BCHR10_G30326, ITC1587_BCHR6_G15362, ITC1587_BCHR10_G30766, ITC1587_BCHR6_G16363, ITC1587_BCHR3_G08227, ITC1587_BCHR6_G17196, ITC1587_BCHR7_G21443, ITC1587_BCHR8_G21498, ITC1587_BCHR9_G25209, ITC1587_BCHR9_G25669, ITC1587_BCHR5_G12613

Identifier: PWY0-1608
Pathway class: Glycine Degradation
Evidence in the reference record: experimental
